Organism: Fragaria vesca
Source: MapMan bin assignment (PLAZA 5.0)

Genes assigned to this bin (1):
- FvH4_5g01400

MapMan bin: RNA biosynthesis > DNA-dependent RNA polymerase (Pol) complexes > Pol IV catalytic components > subunit 1
Identifier: 15.1.4.1
Parent bin: RNA biosynthesis > DNA-dependent RNA polymerase (Pol) complexes > Pol IV catalytic components
